NAD(+) biosynthesis in Strongyloides ratti

Class: Cofactor biosynthesis. Proteins placed by automatic annotation (unreviewed entries).

Sub-pathway: nicotinamide D-ribonucleotide from 5-phospho-alpha-D-ribose 1-diphosphate and nicotinamide
Step 1 of 1: nicotinamide phosphoribosyltransferase (EC 2.4.2.12). Genes: SRAE_X000135900 (A0A090KPZ7)
  beta-nicotinamide D-ribonucleotide + diphosphate = 5-phospho-alpha-D-ribose 1-diphosphate + nicotinamide + H(+) [RHEA:16149]

Sub-pathway: nicotinate D-ribonucleotide from nicotinate
Step 1 of 1: nicotinate phosphoribosyltransferase (EC 6.3.4.21). Genes: SRAE_X000177500 (A0A090KRM0), SRAE_2000087500 (A0A090LFG7)
  5-phospho-alpha-D-ribose 1-diphosphate + nicotinate + ATP + H2O = nicotinate beta-D-ribonucleotide + ADP + phosphate + diphosphate [RHEA:36163]

Sub-pathway: deamido-NAD(+) from nicotinate D-ribonucleotide
Step 1 of 1: nicotinate-nucleotide adenylyltransferase (EC 2.7.7.18); nicotinamide-nucleotide adenylyltransferase (EC 2.7.7.1). Genes: SRAE_1000110600 (A0A090MVD4)
  nicotinate beta-D-ribonucleotide + ATP + H(+) = deamido-NAD(+) + diphosphate [RHEA:22860]
  beta-nicotinamide D-ribonucleotide + ATP + H(+) = diphosphate + NAD(+) [RHEA:21360]

Sub-pathway: NAD(+) from deamido-NAD(+) (L-Gln route)
Step 1 of 1: NAD(+) synthase (glutamine-hydrolyzing) (EC 6.3.5.1). Genes: SRAE_2000418300 (A0A090LPQ9)
  deamido-NAD(+) + L-glutamine + ATP + H2O = L-glutamate + AMP + diphosphate + NAD(+) + H(+) [RHEA:24384]

Sub-pathway: quinolinate from L-kynurenine
Step 1 of 3: kynurenine 3-monooxygenase (EC 1.14.13.9). Genes: SRAE_2000345900 (A0A090MZE7)
  L-kynurenine + NADPH + O2 + H(+) = 3-hydroxy-L-kynurenine + NADP(+) + H2O [RHEA:20545]
Step 2 of 3: kynureninase (EC 3.7.1.3). Genes: SRAE_1000028400 (A0A090MU59)
  3-hydroxy-L-kynurenine + H2O = 3-hydroxyanthranilate + L-alanine + H(+) [RHEA:25143]
  L-kynurenine + H2O = anthranilate + L-alanine + H(+) [RHEA:16813]
Step 3 of 3: 3-hydroxyanthranilate 3,4-dioxygenase (EC 1.13.11.6). Genes: SRAE_2000376600 (A0A090MZK9)
  3-hydroxyanthranilate + O2 = (2Z,4Z)-2-amino-3-carboxymuconate 6-semialdehyde [RHEA:17953]
